Organism: Xanthomonas albilineans GPE PC73. Proteins placed by automatic annotation (unreviewed entries).

Member: long-chain-acyl-CoA dehydrogenase (EC 1.3.8.8); medium-chain acyl-CoA dehydrogenase (EC 1.3.8.7). Genes: XALc_2197 (D2UET4)
  a long-chain 2,3-saturated fatty acyl-CoA + oxidized [electron-transfer flavoprotein] + H(+) = a long-chain (2E)-enoyl-CoA + reduced [electron-transfer flavoprotein] [RHEA:17721]
  a medium-chain 2,3-saturated fatty acyl-CoA + oxidized [electron-transfer flavoprotein] + H(+) = a medium-chain (2E)-enoyl-CoA + reduced [electron-transfer flavoprotein] [RHEA:14477]
Member: 3-hydroxyacyl-CoA dehydrogenase (EC 1.1.1.35). Genes: fadJ (XALc_2548, D2U9S5), fadB (XALc_1594, D2UAS3)
  a (3S)-3-hydroxyacyl-CoA + NAD(+) = a 3-oxoacyl-CoA + NADH + H(+) [RHEA:22432]

Pathway: fatty acid beta-oxidation (lipid metabolism) in Xanthomonas albilineans GPE PC73.
